# Solute transport > channels > mechanosensitive ion channel (MSL)

Organism: Spirodela polyrhiza
Source: MapMan bin assignment (PLAZA 5.0)

Genes assigned to this bin (6):
Spipo17G0026700, Spipo0G0182500, Spipo4G0001400, Spipo11G0018900, Spipo3G0113600, Spipo2G0121300

Identifier: 24.3.5
Parent bin: Solute transport > channels
